SLIRP-OT1
Organism: Homo sapiens
Evidence: text mining, prediction, high-throughput screens or automatic expansion of pathway diagrams; not curated as such by hand
Identifier: Q8N769
Protein name: Putative uncharacterized protein SLIRP-OT1

Text-mined or predicted regulation:
Transcription factors without a cited paper, each regulates transcription of SLIRP-OT1: CTCF, E2F4, ETS1 [PAZAR, DoRothEA confidence D]

Intercellular roles and location: intracellular